Pathway: Glycerophospholipid metabolism - Chryseobacterium nepalense
KEGG pathway cnp00564
Organism: Chryseobacterium nepalense (Prokaryotes > Bacteria > Bacteroidota > Chryseobacterium)
The steps and any description are KEGG's general ones. This genome's genes are matched to them by orthology.
Class: Metabolism > Lipid metabolism

Phosphatidylethanolamine (PE) biosynthesis, PA => PS => PE (module M00093, complete in this genome):
(1) Phosphatidate => CDP-diacylglycerol. CTP + Phosphatidate <=> Diphosphate + CDP-diacylglycerol (R01799, EC 2.7.7.41). Catalysed by phosphatidate cytidylyltransferase: M0D58_12385.
(2) CDP-diacylglycerol => Phosphatidylserine. CDP-diacylglycerol + L-Serine <=> CMP + Phosphatidylserine (R01800, EC 2.7.8.8). Catalysed by CDP-diacylglycerol---serine O-phosphatidyltransferase: M0D58_15135.
(3) Phosphatidylserine => Phosphatidylethanolamine. Phosphatidylserine <=> Phosphatidylethanolamine + CO2 (R02055, EC 4.1.1.65). Catalysed by phosphatidylserine decarboxylase: M0D58_03015, M0D58_12390.

Further reactions:
  1,2-Diacyl-sn-glycerol => Phosphatidate. ATP + 1,2-Diacyl-sn-glycerol <=> ADP + Phosphatidate (R02240, EC 2.7.1.107). Catalysed by diacylglycerol kinase (ATP): M0D58_04875.
  Phosphatidylcholine => Choline phosphate + 1,2-Diacyl-sn-glycerol. Phosphatidylcholine + H2O <=> 1,2-Diacyl-sn-glycerol + Choline phosphate (R01312, EC 3.1.4.3). Catalysed by phospholipase C: M0D58_09540.
  sn-Glycero-3-phosphocholine => sn-Glycerol 3-phosphate + Choline. sn-Glycero-3-phosphocholine + H2O <=> Choline + sn-Glycerol 3-phosphate (R01030, EC 3.1.4.46). Catalysed by glycerophosphoryl diester phosphodiesterase: M0D58_06640.
  sn-Glycerol 3-phosphate <=> Glycerone phosphate. sn-Glycerol 3-phosphate + NAD+ <=> Glycerone phosphate + NADH + H+ (R00842, EC 1.1.1.94). Catalysed by glycerol-3-phosphate dehydrogenase (NAD(P)+): M0D58_07565.
  1-Acyl-sn-glycerol 3-phosphate => Phosphatidate. Phosphatidate + CoA <=> 1-Acyl-sn-glycerol 3-phosphate + Acyl-CoA (R02241, EC 2.3.1.51). Catalysed by 1-acyl-sn-glycerol-3-phosphate acyltransferase: M0D58_14060.
  sn-Glycerol 3-phosphate <=> Glycerone phosphate. sn-Glycerol 3-phosphate + NADP+ <=> Glycerone phosphate + NADPH + H+ (R00844, EC 1.1.1.94). Catalysed by glycerol-3-phosphate dehydrogenase (NAD(P)+): M0D58_07565.
  sn-Glycerol 3-phosphate => CDP-glycerol. CTP + sn-Glycerol 3-phosphate <=> Diphosphate + CDP-glycerol (R00856, EC 2.7.7.39). Catalysed by glycerol-3-phosphate cytidylyltransferase: M0D58_00235.
  Phosphatidylethanolamine => Ethanolamine phosphate + 1,2-Diacyl-sn-glycerol. Phosphatidylethanolamine + H2O <=> 1,2-Diacyl-sn-glycerol + Ethanolamine phosphate (R02052, EC 3.1.4.3). Catalysed by phospholipase C: M0D58_09540.
  sn-Glycero-3-phosphoethanolamine => Ethanolamine + sn-Glycerol 3-phosphate. sn-Glycero-3-phosphoethanolamine + H2O <=> Ethanolamine + sn-Glycerol 3-phosphate (R01470, EC 3.1.4.46). Catalysed by glycerophosphoryl diester phosphodiesterase: M0D58_06640.
  CDP-diacylglycerol => Phosphatidylglycerophosphate. CDP-diacylglycerol + sn-Glycerol 3-phosphate <=> CMP + Phosphatidylglycerophosphate (R01801, EC 2.7.8.5). Catalysed by CDP-diacylglycerol---glycerol-3-phosphate 3-phosphatidyltransferase: M0D58_15265.
  Phosphatidylglycerophosphate => Phosphatidylglycerol. Phosphatidylglycerophosphate + H2O <=> Phosphatidylglycerol + Orthophosphate (R02029, EC 3.1.3.27). Catalysed by phosphatidylglycerophosphatase C: M0D58_06370.
  Phosphatidylglycerol => 1,2-Diacyl-sn-glycerol + 1,2-Diacyl-sn-glycerol. Phosphatidylglycerol + H2O <=> 1,2-Diacyl-sn-glycerol + sn-Glycerol 3-phosphate (R02027, EC 3.1.4.3). Catalysed by phospholipase C: M0D58_09540.

Modules complete in this genome:
  Phosphatidylethanolamine (PE) biosynthesis, PA => PS => PE (M00093)
